Fatty acid beta-oxidation in Halopenitus persicus

Class: Lipid metabolism. Proteins placed by automatic annotation (unreviewed entries).

Other members. Genes: SAMN05216564_101179 (A0A1H3DXD9), SAMN05216564_102255 (A0A1H3FYA9)
